NAD(+) biosynthesis in Rugamonas fusca

Class: Cofactor biosynthesis. Proteins placed by automatic annotation (unreviewed entries).

Sub-pathway: iminoaspartate from L-aspartate (oxidase route)
Step 1 of 1: L-aspartate oxidase (EC 1.4.3.16). Genes: nadB (H3H36_02065, A0A7W2EDX2)
  L-aspartate + O2 = iminosuccinate + H2O2 [RHEA:25876]

Sub-pathway: nicotinate D-ribonucleotide from nicotinate
Step 1 of 1: nicotinate phosphoribosyltransferase (EC 6.3.4.21). Genes: pncB (H3H36_08330, A0A7W2EGN8)
  5-phospho-alpha-D-ribose 1-diphosphate + nicotinate + ATP + H2O = nicotinate beta-D-ribonucleotide + ADP + phosphate + diphosphate [RHEA:36163]

Sub-pathway: quinolinate from L-kynurenine
Step 2 of 3: kynureninase (EC 3.7.1.3). Genes: kynU (H3H36_22365, A0A7W2ELK5)
  3-hydroxy-L-kynurenine + H2O = 3-hydroxyanthranilate + L-alanine + H(+) [RHEA:25143]
  L-kynurenine + H2O = anthranilate + L-alanine + H(+) [RHEA:16813]

Sub-pathway: quinolinate from iminoaspartate
Step 1 of 1: quinolinate synthase (EC 2.5.1.72). Genes: nadA (H3H36_02100, A0A7W2EDZ5)
  iminosuccinate + dihydroxyacetone phosphate = quinolinate + phosphate + 2 H2O + H(+) [RHEA:25888]

Sub-pathway: nicotinate D-ribonucleotide from quinolinate
Step 1 of 1: nicotinate-nucleotide diphosphorylase (carboxylating) (EC 2.4.2.19). Genes: H3H36_02095 (A0A7W2EDW8)
  nicotinate beta-D-ribonucleotide + CO2 + diphosphate = quinolinate + 5-phospho-alpha-D-ribose 1-diphosphate + 2 H(+) [RHEA:12733]

Sub-pathway: deamido-NAD(+) from nicotinate D-ribonucleotide
Step 1 of 1: nicotinate-nucleotide adenylyltransferase (EC 2.7.7.18). Genes: nadD (H3H36_21710, A0A7W2EL84)
  nicotinate beta-D-ribonucleotide + ATP + H(+) = deamido-NAD(+) + diphosphate [RHEA:22860]

Sub-pathway: NAD(+) from deamido-NAD(+) (L-Gln route)
Step 1 of 1: NAD(+) synthase (glutamine-hydrolyzing) (EC 6.3.5.1). Genes: nadE (H3H36_06520, A0A7W2EFH7)
  deamido-NAD(+) + L-glutamine + ATP + H2O = L-glutamate + AMP + diphosphate + NAD(+) + H(+) [RHEA:24384]
